Organism: Zea mays M37W
Source: MaizeGDB_E2P2_M37W E2P2 pathway table (computationally predicted pathway/genome database)

Steps:
1. benzyl alcohol + acetyl-CoA => benzyl acetate + coenzyme A (EC 2.3.1.224)
   no enzyme is linked to this step in the database
2. benzyl alcohol + benzoyl-CoA => benzyl benzoate + coenzyme A (EC 2.3.1.196)
   enzyme: benzyl alcohol O-benzoyltransferase, encoded by Zm00032ab026200, Zm00032ab026590, Zm00032ab026640, Zm00032ab046120, Zm00032ab091670, Zm00032ab116150, Zm00032ab171930, Zm00032ab181590, Zm00032ab181610, Zm00032ab235190, Zm00032ab288780, Zm00032ab395430, Zm00032ab395440, Zm00032ab403610, Zm00032ab403630
3. S-adenosyl-L-methionine + salicylate => methylsalicylate + S-adenosyl-L-homocysteine (EC 2.1.1.274)
   enzyme: salicylate carboxymethyltransferase, encoded by Zm00032ab126190, Zm00032ab160020, Zm00032ab206090
4. S-adenosyl-L-methionine + benzoate => methyl benzoate + S-adenosyl-L-homocysteine (EC 2.1.1.273)
   enzyme: benzoate O-methyltransferase, encoded by Zm00032ab239410, Zm00032ab239450, Zm00032ab239470, Zm00032ab239520

Genes (22): Zm00032ab026200, Zm00032ab026590, Zm00032ab026640, Zm00032ab046120, Zm00032ab091670, Zm00032ab116150, Zm00032ab171930, Zm00032ab181590, Zm00032ab181610, Zm00032ab235190, Zm00032ab288780, Zm00032ab395430, Zm00032ab395440, Zm00032ab403610, Zm00032ab403630, Zm00032ab126190, Zm00032ab160020, Zm00032ab206090, Zm00032ab239410, Zm00032ab239450, Zm00032ab239470, Zm00032ab239520

Pathway name: volatile benzenoid biosynthesis I (ester formation)

Identifier: PWY-4203
Pathway class: Volatile Benzenoid Biosynthesis
Evidence in the reference record: author statement, experimental
References: PMID 15326281, 12732318, 9489012, 14617060, 12226525

Summary (from the reference record of this pathway):
General information: A broad variety of volatile ester compounds have been found to constitute components of complex cocktails in numerous plants emitted to serve in both reproductive and vegetative processes. More than 1.000 low-molecular-weight organic compounds have been identified to date [PMID 15326281], most of them components of floral scents. The flower volatiles function as pollinator attractants but may also be involved in defense mechanism, such as airborne signals to attract natural predators of herbivores [PMID 12732318], to directly repel herbivores or to activate defense-related genes in neighboring plants or healthy tissue in infected plants. Methylbenzoate, methylsalicylate, benzylbenzoate and benzylacetate are found and investigated in floral scents of Clarkia breweri and Arabidopsis thaliana. Together with cinnamoic esters, terpenoids, fatty acid derivatives, C5-branched compounds, and various nitrogen and sulfur containing compounds [PMID 15326281] benzenoid esters form the core of physiologically active volatiles in plants. Certain volatiles such as methylsalicylate and methyl jasmonate (jasmonic acid biosynthesis) are also thought to be involved in cell-to-cell signaling. Special information: The acetyl CoA:acetyl alcohol acetyltransferase (BEAT) catalyzes the formation of benzylacetate in Clarkia breweri which represents 20 to 40% of the total scent output of this plant. Two other major volatiles benzylbenzoate and methylsalicylate account for 5% each of the scent [PMID 9489012]. In Arabidopsis thaliana the emission of methylsalicylate and methylbenzoate has been observed as a response to biotic and abiotic stress. The enzyme(s) catalyzing those reactions SAMT (salicylic acid methyltransferase) and BAMT (benzoic acid methyltransferase) - together with the THeobromine synthase termed as SABATH family - represent a structural related group with no significant sequence similarity to other methyltransferases. The Arabidopsis thaliana gene AtBSMT1 and its ortholog in Arabidopsis lyrata (AlBSMT1) can use both substrates (salicylic acid, benzoic acid) but express different substrate affinities [PMID 14617060]. Benzoyl-coenzyme A (CoA):benzyl alcohol benzoyl transferase (BEBT) identified from Clarkia breweri catalyzes the formation of benzylbenzoate (a major volatile) with a broader substrate specificity towards other alcohols and acetyl CoAs. Interestingly, the most similar protein to BEBT found in Arabidopsis does not accept benzoyl CoA but catalyzes the formation of cis-3-hexen-1-yl acetate, another green-leaf volatile using acetyl CoA as substrate [PMID 12226525].
